FMN biosynthesis in Thermogladius calderae 1633

Class: Cofactor biosynthesis. Proteins placed by automatic annotation (unreviewed entries).

Sub-pathway: FMN from riboflavin (CTP route)
Step 1 of 1: CTP-dependent riboflavin kinase (EC 2.7.1.161). Genes: TCELL_0600 (I3TE37)
  riboflavin + CTP = CDP + FMN + H(+) [RHEA:25021]
